Organism: Corchorus olitorius. Proteins placed by automatic annotation (unreviewed entries).

Member: cellulose synthase (UDP-forming) (EC 2.4.1.12). Genes: COLO4_32934 (A0A1R3GXG4), COLO4_31254 (A0A1R3H510), COLO4_29876 (A0A1R3HCP9), COLO4_28227 (A0A1R3HMF2), COLO4_23969 (A0A1R3IDS4), COLO4_23957 (A0A1R3IDU3), COLO4_22376 (A0A1R3IM66), COLO4_16221 (A0A1R3JIH9), COLO4_10590 (A0A1R3K7W9), COLO4_04855 (A0A1R3KSN1)
  [(1->4)-beta-D-glucosyl](n) + UDP-alpha-D-glucose = [(1->4)-beta-D-glucosyl](n+1) + UDP + H(+) [RHEA:19929]

Pathway: plant cellulose biosynthesis (glycan metabolism) in Corchorus olitorius.
